# Protein biosynthesis > organelle machinery > mitochondrial ribosome > large ribosomal subunit proteome > component mtRPL18

Organism: Oryza brachyantha
Source: MapMan bin assignment (PLAZA 5.0)

Genes assigned to this bin (2):
- LOC102719656 (50S ribosomal protein L18-like)
- OB01G26890

Identifier: 17.7.1.1.17
Parent bin: Protein biosynthesis > organelle machinery > mitochondrial ribosome > large ribosomal subunit proteome
